# Phvul.008G165000 targets

Organism: Phaseolus vulgaris
Source: PlantRegMap
Method: promoter scan with the factor's binding motif, no further support

Genes with the motif in their promoter (1405):
Phvul.001G003800, Phvul.001G007200, Phvul.001G007400, Phvul.001G008600, Phvul.001G009100, Phvul.001G009200, Phvul.001G009900, Phvul.001G012900, Phvul.001G013700, Phvul.001G014400, Phvul.001G015200, Phvul.001G015500, Phvul.001G017800, Phvul.001G019100, Phvul.001G019300, Phvul.001G020400, Phvul.001G020500, Phvul.001G028400, Phvul.001G028500, Phvul.001G029300, Phvul.001G029900, Phvul.001G032300, Phvul.001G033200, Phvul.001G033300, Phvul.001G033600,
Phvul.001G034400, Phvul.001G037100, Phvul.001G037500, Phvul.001G038600, Phvul.001G039400, Phvul.001G040200, Phvul.001G044200, Phvul.001G044300, Phvul.001G044500, Phvul.001G048500, Phvul.001G051800, Phvul.001G052000, Phvul.001G053200, Phvul.001G055500, Phvul.001G056200, Phvul.001G059500, Phvul.001G061400, Phvul.001G061600, Phvul.001G061800, Phvul.001G063200, Phvul.001G063500, Phvul.001G067200, Phvul.001G071100, Phvul.001G074700, Phvul.001G075800,
Phvul.001G077300, Phvul.001G079500, Phvul.001G079900, Phvul.001G081900, Phvul.001G087400, Phvul.001G088400, Phvul.001G091200, Phvul.001G093500, Phvul.001G096000, Phvul.001G100600, Phvul.001G104800, Phvul.001G106800, Phvul.001G110400, Phvul.001G110800, Phvul.001G116600, Phvul.001G117300, Phvul.001G118800, Phvul.001G119600, Phvul.001G123500, Phvul.001G126100, Phvul.001G128700, Phvul.001G129200, Phvul.001G137900, Phvul.001G147600, Phvul.001G148400,
Phvul.001G150500, Phvul.001G152500, Phvul.001G154200, Phvul.001G154500, Phvul.001G156300, Phvul.001G158900, Phvul.001G160900, Phvul.001G162900, Phvul.001G165600, Phvul.001G166000, Phvul.001G167200, Phvul.001G168100, Phvul.001G169200, Phvul.001G170700, Phvul.001G172200, Phvul.001G175100, Phvul.001G176000, Phvul.001G176700, Phvul.001G182600, Phvul.001G185300, Phvul.001G187100, Phvul.001G190800, Phvul.001G191400, Phvul.001G193700, Phvul.001G194700,
Phvul.001G196300, Phvul.001G197800, Phvul.001G197900, Phvul.001G198100, Phvul.001G198300, Phvul.001G200600, Phvul.001G202400, Phvul.001G206900, Phvul.001G210100, Phvul.001G210200, Phvul.001G210800, Phvul.001G211600, Phvul.001G212700, Phvul.001G213900, Phvul.001G214000, Phvul.001G214400, Phvul.001G215300, Phvul.001G220100, Phvul.001G221000, Phvul.001G222900, Phvul.001G231000, Phvul.001G233300, Phvul.001G239600, Phvul.001G243200, Phvul.001G243600,
Phvul.001G243700, Phvul.001G245100, Phvul.001G246100, Phvul.001G250500, Phvul.001G251100, Phvul.001G254500, Phvul.001G259600, Phvul.001G261900, Phvul.001G262300, Phvul.001G262400, Phvul.001G266100, Phvul.001G266700, Phvul.001G268700, Phvul.001G269200, Phvul.002G008700, Phvul.002G014400, Phvul.002G014900, Phvul.002G015200, Phvul.002G018700, Phvul.002G021000, Phvul.002G021800, Phvul.002G022800, Phvul.002G023700, Phvul.002G028800, Phvul.002G030500,
Phvul.002G031100, Phvul.002G032700, Phvul.002G034000, Phvul.002G035000, Phvul.002G035100, Phvul.002G035900, Phvul.002G036700, Phvul.002G038700, Phvul.002G043100, Phvul.002G043300, Phvul.002G052100, Phvul.002G053200, Phvul.002G053600, Phvul.002G054800, Phvul.002G055200, Phvul.002G056100, Phvul.002G057500, Phvul.002G058200, Phvul.002G059300, Phvul.002G060000, Phvul.002G060200, Phvul.002G063000, Phvul.002G069800, Phvul.002G072900, Phvul.002G074600,
Phvul.002G075500, Phvul.002G078600, Phvul.002G079400, Phvul.002G082900, Phvul.002G083800, Phvul.002G086800, Phvul.002G086900, Phvul.002G092000, Phvul.002G094000, Phvul.002G096000, Phvul.002G096200, Phvul.002G101700, Phvul.002G102400, Phvul.002G102700, Phvul.002G105000, Phvul.002G108100, Phvul.002G108200, Phvul.002G108300, Phvul.002G110300, Phvul.002G111600, Phvul.002G112800, Phvul.002G116100, Phvul.002G116400, Phvul.002G117000, Phvul.002G118500,
Phvul.002G124000, Phvul.002G126700, Phvul.002G127300, Phvul.002G130700, Phvul.002G131100, Phvul.002G131200, Phvul.002G131300, Phvul.002G133800, Phvul.002G135800, Phvul.002G144000, Phvul.002G146100, Phvul.002G146200, Phvul.002G146400, Phvul.002G149000, Phvul.002G149800, Phvul.002G150600, Phvul.002G153900, Phvul.002G154000, Phvul.002G154100, Phvul.002G154800, Phvul.002G155400, Phvul.002G157200, Phvul.002G157700, Phvul.002G158400, Phvul.002G162700,
Phvul.002G164000, Phvul.002G164100, Phvul.002G164600, Phvul.002G166700, Phvul.002G167800, Phvul.002G169800, Phvul.002G176700, Phvul.002G178400, Phvul.002G181900, Phvul.002G182200, Phvul.002G184300, Phvul.002G185500, Phvul.002G185700, Phvul.002G191200, Phvul.002G196400, Phvul.002G197900, Phvul.002G198100, Phvul.002G200900, Phvul.002G207200, Phvul.002G208600, Phvul.002G209100, Phvul.002G211600, Phvul.002G212300, Phvul.002G214000, Phvul.002G214200,
Phvul.002G214800, Phvul.002G216800, Phvul.002G220200, Phvul.002G224600, Phvul.002G228100, Phvul.002G228200, Phvul.002G229400, Phvul.002G229800, Phvul.002G232500, Phvul.002G238300, Phvul.002G239600, Phvul.002G241400, Phvul.002G245100, Phvul.002G245200, Phvul.002G246700, Phvul.002G248300, Phvul.002G249200, Phvul.002G249500, Phvul.002G250900, Phvul.002G251400, Phvul.002G252600, Phvul.002G253300, Phvul.002G255000, Phvul.002G257900, Phvul.002G258000,
Phvul.002G262300, Phvul.002G262400, Phvul.002G263000, Phvul.002G263300, Phvul.002G267000, Phvul.002G267700, Phvul.002G268300, Phvul.002G268600, Phvul.002G268900, Phvul.002G269700, Phvul.002G270300, Phvul.002G270600, Phvul.002G272000, Phvul.002G273500, Phvul.002G273700, Phvul.002G274000, Phvul.002G277000, Phvul.002G281600, Phvul.002G281900, Phvul.002G282500, Phvul.002G283900, Phvul.002G285700, Phvul.002G288700, Phvul.002G289100, Phvul.002G289300,
Phvul.002G290400, Phvul.002G291500, Phvul.002G293200, Phvul.002G296800, Phvul.002G296900, Phvul.002G298900, Phvul.002G300800, Phvul.002G301400, Phvul.002G305400, Phvul.002G306100, Phvul.002G306800, Phvul.002G315100, Phvul.002G316200, Phvul.002G317600, Phvul.002G320800, Phvul.002G321400, Phvul.002G323900, Phvul.002G326200, Phvul.002G326400, Phvul.002G326800, Phvul.002G327900, Phvul.002G331800, Phvul.002G333400, Phvul.003G000100, Phvul.003G001700,
Phvul.003G005900, Phvul.003G010700, Phvul.003G012800, Phvul.003G013100, Phvul.003G014700, Phvul.003G017000, Phvul.003G017200, Phvul.003G017800, Phvul.003G020000, Phvul.003G020100, Phvul.003G021600, Phvul.003G021900, Phvul.003G022000, Phvul.003G023200, Phvul.003G023400, Phvul.003G026000, Phvul.003G027300, Phvul.003G029900, Phvul.003G030400, Phvul.003G035100, Phvul.003G035200, Phvul.003G035600, Phvul.003G037200, Phvul.003G038700, Phvul.003G040600,
Phvul.003G042000, Phvul.003G044900, Phvul.003G047900, Phvul.003G048200, Phvul.003G051000, Phvul.003G051500, Phvul.003G051600, Phvul.003G054800, Phvul.003G056100, Phvul.003G056200, Phvul.003G056400, Phvul.003G060100, Phvul.003G062400, Phvul.003G063800, Phvul.003G066500, Phvul.003G066600, Phvul.003G069100, Phvul.003G069900, Phvul.003G071100, Phvul.003G072700, Phvul.003G073000, Phvul.003G075900, Phvul.003G078100, Phvul.003G080400, Phvul.003G086600,
Phvul.003G089400, Phvul.003G090600, Phvul.003G091200, Phvul.003G091700, Phvul.003G092100, Phvul.003G092200, Phvul.003G096700, Phvul.003G096800, Phvul.003G099400, Phvul.003G105100, Phvul.003G110800, Phvul.003G114000, Phvul.003G115600, Phvul.003G116000, Phvul.003G116200, Phvul.003G116300, Phvul.003G116800, Phvul.003G117600, Phvul.003G118300, Phvul.003G118900, Phvul.003G119600, Phvul.003G121200, Phvul.003G121900, Phvul.003G123000, Phvul.003G125400,
Phvul.003G126400, Phvul.003G126600, Phvul.003G128600, Phvul.003G129100, Phvul.003G129700, Phvul.003G131600, Phvul.003G132500, Phvul.003G134800, Phvul.003G135300, Phvul.003G136400, Phvul.003G136900, Phvul.003G138300, Phvul.003G138400, Phvul.003G139500, Phvul.003G145000, Phvul.003G147000, Phvul.003G147400, Phvul.003G147700, Phvul.003G149600, Phvul.003G152100, Phvul.003G157400, Phvul.003G158700, Phvul.003G160900, Phvul.003G162700, Phvul.003G167600,
Phvul.003G167700, Phvul.003G167800, Phvul.003G167900, Phvul.003G169700, Phvul.003G171200, Phvul.003G175200, Phvul.003G179600, Phvul.003G184700, Phvul.003G188500, Phvul.003G188900, Phvul.003G191100, Phvul.003G193200, Phvul.003G194300, Phvul.003G194400, Phvul.003G195700, Phvul.003G201000, Phvul.003G202400, Phvul.003G203700, Phvul.003G204000, Phvul.003G204600, Phvul.003G206900, Phvul.003G207300, Phvul.003G210800, Phvul.003G212900, Phvul.003G213600,
Phvul.003G216500, Phvul.003G216900, Phvul.003G217400, Phvul.003G220000, Phvul.003G220100, Phvul.003G220300, Phvul.003G222600, Phvul.003G226400, Phvul.003G229400, Phvul.003G231000, Phvul.003G231300, Phvul.003G231700, Phvul.003G232000, Phvul.003G233200, Phvul.003G239600, Phvul.003G241600, Phvul.003G242200, Phvul.003G243000, Phvul.003G246800, Phvul.003G250400, Phvul.003G250700, Phvul.003G251200, Phvul.003G251400, Phvul.003G251800, Phvul.003G254400,
Phvul.003G254600, Phvul.003G254700, Phvul.003G256000, Phvul.003G257200, Phvul.003G258700, Phvul.003G258900, Phvul.003G259700, Phvul.003G261100, Phvul.003G261200, Phvul.003G262400, Phvul.003G262500, Phvul.003G263000, Phvul.003G264000, Phvul.003G265800, Phvul.003G266300, Phvul.003G269100, Phvul.003G271800, Phvul.003G276300, Phvul.003G277800, Phvul.003G278800, Phvul.003G278900, Phvul.003G282200, Phvul.003G283900, Phvul.003G285000, Phvul.003G286000,
Phvul.003G289300, Phvul.003G289700, Phvul.003G290800, Phvul.003G292500, Phvul.003G292800, Phvul.003G294200, Phvul.003G294400, Phvul.003G295800, Phvul.003G297300, Phvul.004G001100, Phvul.004G001400, Phvul.004G002200, Phvul.004G004200, Phvul.004G008600, Phvul.004G009900, Phvul.004G017300, Phvul.004G023100, Phvul.004G024900, Phvul.004G025800, Phvul.004G026600, Phvul.004G030000, Phvul.004G033700, Phvul.004G034900, Phvul.004G038500, Phvul.004G039400,
Phvul.004G039600, Phvul.004G045300, Phvul.004G046600, Phvul.004G052800, Phvul.004G053700, Phvul.004G056400, Phvul.004G059400, Phvul.004G060200, Phvul.004G062800, Phvul.004G067700, Phvul.004G068400, Phvul.004G071200, Phvul.004G071400, Phvul.004G075400, Phvul.004G080600, Phvul.004G083100, Phvul.004G085300, Phvul.004G086700, Phvul.004G087800, Phvul.004G089900, Phvul.004G090500, Phvul.004G091000, Phvul.004G091100, Phvul.004G095900, Phvul.004G096400,
Phvul.004G102600, Phvul.004G103600, Phvul.004G104200, Phvul.004G105400, Phvul.004G105700, Phvul.004G106200, Phvul.004G108300, Phvul.004G110400, Phvul.004G114600, Phvul.004G115000, Phvul.004G117200, Phvul.004G119100, Phvul.004G124400, Phvul.004G124700, Phvul.004G128200, Phvul.004G128400, Phvul.004G128900, Phvul.004G130300, Phvul.004G130400, Phvul.004G130900, Phvul.004G133700, Phvul.004G136700, Phvul.004G138800, Phvul.004G139400, Phvul.004G141300,
Phvul.004G142200, Phvul.004G144200, Phvul.004G144600, Phvul.004G147200, Phvul.004G147400, Phvul.004G153500, Phvul.004G158100, Phvul.004G158900, Phvul.004G170900, Phvul.004G177000, Phvul.005G002100, Phvul.005G005400, Phvul.005G006400, Phvul.005G006500, Phvul.005G008800, Phvul.005G019400, Phvul.005G023800, Phvul.005G023900, Phvul.005G024900, Phvul.005G025800, Phvul.005G029300, Phvul.005G029500, Phvul.005G030800, Phvul.005G032500, Phvul.005G033000,
Phvul.005G034500, Phvul.005G036000, Phvul.005G036200, Phvul.005G041200, Phvul.005G041300, Phvul.005G042000, Phvul.005G042500, Phvul.005G046300, Phvul.005G049100, Phvul.005G052600, Phvul.005G052900, Phvul.005G057000, Phvul.005G059400, Phvul.005G059700, Phvul.005G069400, Phvul.005G070400, Phvul.005G071700, Phvul.005G073900, Phvul.005G075900, Phvul.005G078800, Phvul.005G079700, Phvul.005G079800, Phvul.005G079900, Phvul.005G082700, Phvul.005G083300,
Phvul.005G084700, Phvul.005G086300, Phvul.005G092500, Phvul.005G092600, Phvul.005G094300, Phvul.005G098300, Phvul.005G098800, Phvul.005G101900, Phvul.005G102200, Phvul.005G103600, Phvul.005G105400, Phvul.005G105900, Phvul.005G110100, Phvul.005G111400, Phvul.005G119100, Phvul.005G120100, Phvul.005G120800, Phvul.005G123600, Phvul.005G124500, Phvul.005G126800, Phvul.005G127400, Phvul.005G131200, Phvul.005G131900, Phvul.005G137100, Phvul.005G137700,
Phvul.005G138500, Phvul.005G139000, Phvul.005G139800, Phvul.005G143300, Phvul.005G144700, Phvul.005G145100, Phvul.005G148600, Phvul.005G149000, Phvul.005G155900, Phvul.005G158400, Phvul.005G158900, Phvul.005G161200, Phvul.005G165300, Phvul.005G166900, Phvul.005G172300, Phvul.005G174600, Phvul.005G175900, Phvul.005G176300, Phvul.005G180100, Phvul.005G181800, Phvul.005G181900, Phvul.005G184000, Phvul.005G184100, Phvul.005G184200, Phvul.005G184300,
Phvul.005G184500, Phvul.005G184900, Phvul.005G186100, Phvul.006G001600, Phvul.006G003600, Phvul.006G005800, Phvul.006G007100, Phvul.006G007300, Phvul.006G008800, Phvul.006G009900, Phvul.006G011800, Phvul.006G012600, Phvul.006G013700, Phvul.006G016000, Phvul.006G017300, Phvul.006G018400, Phvul.006G019000, Phvul.006G022100, Phvul.006G024500, Phvul.006G028700, Phvul.006G031100, Phvul.006G031300, Phvul.006G031800, Phvul.006G033300, Phvul.006G042600,
Phvul.006G043300, Phvul.006G043900, Phvul.006G045300, Phvul.006G052300, Phvul.006G052400, Phvul.006G053700, Phvul.006G057400, Phvul.006G057900, Phvul.006G060200, Phvul.006G060400, Phvul.006G062200, Phvul.006G062800, Phvul.006G063000, Phvul.006G066100, Phvul.006G077100, Phvul.006G080100, Phvul.006G080600, Phvul.006G081300, Phvul.006G084000, Phvul.006G093700, Phvul.006G096500, Phvul.006G100300, Phvul.006G102100, Phvul.006G104800, Phvul.006G107000,
Phvul.006G109700, Phvul.006G116200, Phvul.006G119400, Phvul.006G121600, Phvul.006G123600, Phvul.006G125600, Phvul.006G126100, Phvul.006G126300, Phvul.006G132100, Phvul.006G133600, Phvul.006G136900, Phvul.006G137400, Phvul.006G138900, Phvul.006G139300, Phvul.006G139400, Phvul.006G148600, Phvul.006G152100, Phvul.006G157800, Phvul.006G158300, Phvul.006G161100, Phvul.006G164100, Phvul.006G164700, Phvul.006G165800, Phvul.006G166700, Phvul.006G167400,
Phvul.006G167600, Phvul.006G169200, Phvul.006G169700, Phvul.006G172000, Phvul.006G175100, Phvul.006G176100, Phvul.006G178500, Phvul.006G182200, Phvul.006G188100, Phvul.006G188400, Phvul.006G192100, Phvul.006G195200, Phvul.006G195700, Phvul.006G197300, Phvul.006G198000, Phvul.006G198900, Phvul.006G199000, Phvul.006G199400, Phvul.006G200700, Phvul.006G202100, Phvul.006G208000, Phvul.006G213000, Phvul.006G213400, Phvul.007G001300, Phvul.007G001800,
Phvul.007G001900, Phvul.007G003100, Phvul.007G005500, Phvul.007G005700, Phvul.007G005900, Phvul.007G008300, Phvul.007G008600, Phvul.007G008700, Phvul.007G012300, Phvul.007G012400, Phvul.007G014400, Phvul.007G014500, Phvul.007G016600, Phvul.007G018700, Phvul.007G020600, Phvul.007G021500, Phvul.007G022200, Phvul.007G023500, Phvul.007G026400, Phvul.007G031000, Phvul.007G031900, Phvul.007G034400, Phvul.007G034600, Phvul.007G038800, Phvul.007G039400,
Phvul.007G043400, Phvul.007G050000, Phvul.007G051000, Phvul.007G052800, Phvul.007G053900, Phvul.007G058500, Phvul.007G059500, Phvul.007G060500, Phvul.007G064800, Phvul.007G065000, Phvul.007G068200, Phvul.007G071700, Phvul.007G074600, Phvul.007G074700, Phvul.007G074800, Phvul.007G075000, Phvul.007G077900, Phvul.007G078200, Phvul.007G078300, Phvul.007G078900, Phvul.007G079200, Phvul.007G085900, Phvul.007G088100, Phvul.007G090300, Phvul.007G091700,
Phvul.007G091800, Phvul.007G092700, Phvul.007G093500, Phvul.007G093900, Phvul.007G095300, Phvul.007G095500, Phvul.007G097000, Phvul.007G098800, Phvul.007G099100, Phvul.007G104900, Phvul.007G109100, Phvul.007G110600, Phvul.007G110700, Phvul.007G111200, Phvul.007G111700, Phvul.007G114400, Phvul.007G117300, Phvul.007G118100, Phvul.007G118400, Phvul.007G119200, Phvul.007G121600, Phvul.007G121700, Phvul.007G123100, Phvul.007G127500, Phvul.007G127900,
Phvul.007G136600, Phvul.007G138900, Phvul.007G139500, Phvul.007G141100, Phvul.007G141800, Phvul.007G142900, Phvul.007G143700, Phvul.007G146300, Phvul.007G146800, Phvul.007G146900, Phvul.007G148800, Phvul.007G151800, Phvul.007G154200, Phvul.007G155600, Phvul.007G155900, Phvul.007G157200, Phvul.007G158200, Phvul.007G159300, Phvul.007G160800, Phvul.007G162400, Phvul.007G162700, Phvul.007G166300, Phvul.007G166700, Phvul.007G172500, Phvul.007G172900,
Phvul.007G179700, Phvul.007G180800, Phvul.007G184800, Phvul.007G185300, Phvul.007G188200, Phvul.007G191400, Phvul.007G193100, Phvul.007G193500, Phvul.007G193600, Phvul.007G194500, Phvul.007G196500, Phvul.007G197100, Phvul.007G197300, Phvul.007G209700, Phvul.007G219500, Phvul.007G224100, Phvul.007G224500, Phvul.007G224800, Phvul.007G225400, Phvul.007G226200, Phvul.007G226500, Phvul.007G236700, Phvul.007G236800, Phvul.007G244200, Phvul.007G244400,
Phvul.007G245700, Phvul.007G249600, Phvul.007G250300, Phvul.007G255300, Phvul.007G256100, Phvul.007G260000, Phvul.007G260200, Phvul.007G261700, Phvul.007G262800, Phvul.007G264800, Phvul.007G266000, Phvul.007G269900, Phvul.007G272100, Phvul.007G278500, Phvul.007G279300, Phvul.007G281000, Phvul.008G000700, Phvul.008G000900, Phvul.008G001200, Phvul.008G001700, Phvul.008G002900, Phvul.008G003600, Phvul.008G006500, Phvul.008G006600, Phvul.008G008200,
Phvul.008G008600, Phvul.008G011100, Phvul.008G012400, Phvul.008G013400, Phvul.008G013700, Phvul.008G014100, Phvul.008G015500, Phvul.008G015800, Phvul.008G026100, Phvul.008G030100, Phvul.008G032300, Phvul.008G033900, Phvul.008G035700, Phvul.008G036500, Phvul.008G037400, Phvul.008G038900, Phvul.008G042100, Phvul.008G043800, Phvul.008G044800, Phvul.008G047000, Phvul.008G052700, Phvul.008G068700, Phvul.008G068800, Phvul.008G071300, Phvul.008G074600,
Phvul.008G075000, Phvul.008G075400, Phvul.008G076800, Phvul.008G079800, Phvul.008G081800, Phvul.008G084500, Phvul.008G086900, Phvul.008G089800, Phvul.008G090500, Phvul.008G091000, Phvul.008G093100, Phvul.008G093700, Phvul.008G098900, Phvul.008G100400, Phvul.008G101600, Phvul.008G104000, Phvul.008G104200, Phvul.008G105900, Phvul.008G106700, Phvul.008G111000, Phvul.008G113100, Phvul.008G113700, Phvul.008G117600, Phvul.008G117900, Phvul.008G127900,
Phvul.008G128400, Phvul.008G128600, Phvul.008G130500, Phvul.008G131000, Phvul.008G132400, Phvul.008G137800, Phvul.008G138200, Phvul.008G139400, Phvul.008G143800, Phvul.008G144600, Phvul.008G146100, Phvul.008G148400, Phvul.008G152100, Phvul.008G152600, Phvul.008G154600, Phvul.008G155300, Phvul.008G158400, Phvul.008G159600, Phvul.008G161600, Phvul.008G161700, Phvul.008G163300, Phvul.008G167000, Phvul.008G169700, Phvul.008G171600, Phvul.008G171800,
Phvul.008G175300, Phvul.008G176200, Phvul.008G176900, Phvul.008G179800, Phvul.008G180800, Phvul.008G183300, Phvul.008G183800, Phvul.008G185200, Phvul.008G189100, Phvul.008G189300, Phvul.008G189500, Phvul.008G191400, Phvul.008G192600, Phvul.008G196000, Phvul.008G197100, Phvul.008G200000, Phvul.008G200600, Phvul.008G207000, Phvul.008G208300, Phvul.008G209600, Phvul.008G213700, Phvul.008G218300, Phvul.008G218700, Phvul.008G222600, Phvul.008G222900,
Phvul.008G223600, Phvul.008G224300, Phvul.008G230800, Phvul.008G233800, Phvul.008G237600, Phvul.008G240100, Phvul.008G246600, Phvul.008G246700, Phvul.008G247000, Phvul.008G247400, Phvul.008G252500, Phvul.008G253300, Phvul.008G255600, Phvul.008G257700, Phvul.008G258200, Phvul.008G262500, Phvul.008G263500, Phvul.008G266800, Phvul.008G269500, Phvul.008G269800, Phvul.008G272000, Phvul.008G272500, Phvul.008G277200, Phvul.008G278500, Phvul.008G282000,
Phvul.008G283900, Phvul.008G293100, Phvul.009G002100, Phvul.009G002400, Phvul.009G007100, Phvul.009G008600, Phvul.009G016100, Phvul.009G017300, Phvul.009G017500, Phvul.009G017900, Phvul.009G018100, Phvul.009G022500, Phvul.009G027500, Phvul.009G028600, Phvul.009G031800, Phvul.009G034100, Phvul.009G034700, Phvul.009G034900, Phvul.009G035800, Phvul.009G039700, Phvul.009G040000, Phvul.009G042700, Phvul.009G044400, Phvul.009G047300, Phvul.009G050000,
Phvul.009G052000, Phvul.009G052800, Phvul.009G063100, Phvul.009G063800, Phvul.009G065500, Phvul.009G067500, Phvul.009G068700, Phvul.009G068800, Phvul.009G069700, Phvul.009G073200, Phvul.009G073300, Phvul.009G073800, Phvul.009G074400, Phvul.009G075500, Phvul.009G076200, Phvul.009G079100, Phvul.009G080300, Phvul.009G080800, Phvul.009G081100, Phvul.009G081600, Phvul.009G082400, Phvul.009G084900, Phvul.009G088400, Phvul.009G089900, Phvul.009G091600,
Phvul.009G092700, Phvul.009G094700, Phvul.009G095500, Phvul.009G097200, Phvul.009G097600, Phvul.009G098800, Phvul.009G103600, Phvul.009G105000, Phvul.009G106300, Phvul.009G114600, Phvul.009G114700, Phvul.009G115100, Phvul.009G116300, Phvul.009G119300, Phvul.009G122500, Phvul.009G122800, Phvul.009G124700, Phvul.009G129900, Phvul.009G131500, Phvul.009G132500, Phvul.009G134700, Phvul.009G136100, Phvul.009G141600, Phvul.009G142200, Phvul.009G144500,
Phvul.009G147400, Phvul.009G147700, Phvul.009G151800, Phvul.009G153000, Phvul.009G155500, Phvul.009G157300, Phvul.009G158000, Phvul.009G159700, Phvul.009G170700, Phvul.009G170800, Phvul.009G171000, Phvul.009G177600, Phvul.009G178100, Phvul.009G178300, Phvul.009G178600, Phvul.009G179100, Phvul.009G183000, Phvul.009G184600, Phvul.009G186000, Phvul.009G187600, Phvul.009G188600, Phvul.009G191200, Phvul.009G192500, Phvul.009G192600, Phvul.009G193700,
Phvul.009G195800, Phvul.009G195900, Phvul.009G196400, Phvul.009G196700, Phvul.009G199400, Phvul.009G209100, Phvul.009G209400, Phvul.009G209700, Phvul.009G210700, Phvul.009G212800, Phvul.009G212900, Phvul.009G214700, Phvul.009G215100, Phvul.009G215800, Phvul.009G216500, Phvul.009G217800, Phvul.009G218400, Phvul.009G219600, Phvul.009G220400, Phvul.009G222100, Phvul.009G224200, Phvul.009G224600, Phvul.009G225300, Phvul.009G226400, Phvul.009G230400,
Phvul.009G232700, Phvul.009G243700, Phvul.009G252800, Phvul.009G255100, Phvul.009G257900, Phvul.009G261300, Phvul.010G001600, Phvul.010G004100, Phvul.010G005000, Phvul.010G007000, Phvul.010G010000, Phvul.010G010100, Phvul.010G011800, Phvul.010G012900, Phvul.010G014100, Phvul.010G014300, Phvul.010G015100, Phvul.010G016600, Phvul.010G017100, Phvul.010G019100, Phvul.010G019300, Phvul.010G019400, Phvul.010G019500, Phvul.010G019900, Phvul.010G022000,
Phvul.010G024300, Phvul.010G025300, Phvul.010G030100, Phvul.010G030700, Phvul.010G034900, Phvul.010G035000, Phvul.010G041400, Phvul.010G044000, Phvul.010G044300, Phvul.010G045100, Phvul.010G045300, Phvul.010G049800, Phvul.010G052600, Phvul.010G054500, Phvul.010G054800, Phvul.010G055200, Phvul.010G055800, Phvul.010G055900, Phvul.010G057300, Phvul.010G059700, Phvul.010G060300, Phvul.010G060400, Phvul.010G060700, Phvul.010G061800, Phvul.010G063900,
Phvul.010G064700, Phvul.010G065700, Phvul.010G066000, Phvul.010G071200, Phvul.010G071400, Phvul.010G075500, Phvul.010G076300, Phvul.010G076600, Phvul.010G079000, Phvul.010G080300, Phvul.010G080600, Phvul.010G081100, Phvul.010G083800, Phvul.010G084000, Phvul.010G086500, Phvul.010G092400, Phvul.010G095600, Phvul.010G100400, Phvul.010G101700, Phvul.010G101900, Phvul.010G106100, Phvul.010G114800, Phvul.010G116000, Phvul.010G117500, Phvul.010G119100,
Phvul.010G120300, Phvul.010G124600, Phvul.010G130400, Phvul.010G132700, Phvul.010G135400, Phvul.010G136100, Phvul.010G139200, Phvul.010G139800, Phvul.010G141900, Phvul.010G146600, Phvul.010G147300, Phvul.010G148000, Phvul.010G154200, Phvul.010G156700, Phvul.010G158700, Phvul.010G159700, Phvul.010G160700, Phvul.010G161700, Phvul.010G162500, Phvul.010G162800, Phvul.010G163700, Phvul.011G001200, Phvul.011G001300, Phvul.011G001900, Phvul.011G002000,
Phvul.011G003000, Phvul.011G005100, Phvul.011G005700, Phvul.011G006100, Phvul.011G008400, Phvul.011G008800, Phvul.011G012400, Phvul.011G013400, Phvul.011G014200, Phvul.011G014500, Phvul.011G016500, Phvul.011G017500, Phvul.011G021800, Phvul.011G031200, Phvul.011G032600, Phvul.011G033400, Phvul.011G033800, Phvul.011G033900, Phvul.011G038000, Phvul.011G041300, Phvul.011G044100, Phvul.011G052600, Phvul.011G054100, Phvul.011G056300, Phvul.011G056900,
Phvul.011G058400, Phvul.011G058500, Phvul.011G059300, Phvul.011G061200, Phvul.011G062200, Phvul.011G062500, Phvul.011G066800, Phvul.011G068100, Phvul.011G069200, Phvul.011G072100, Phvul.011G075100, Phvul.011G076400, Phvul.011G077200, Phvul.011G077400, Phvul.011G080000, Phvul.011G080200, Phvul.011G084000, Phvul.011G084800, Phvul.011G088300, Phvul.011G095500, Phvul.011G095800, Phvul.011G100000, Phvul.011G100600, Phvul.011G104000, Phvul.011G105600,
Phvul.011G107600, Phvul.011G113800, Phvul.011G117100, Phvul.011G117200, Phvul.011G120500, Phvul.011G120700, Phvul.011G121100, Phvul.011G121200, Phvul.011G121400, Phvul.011G121500, Phvul.011G121600, Phvul.011G122100, Phvul.011G122200, Phvul.011G122400, Phvul.011G124600, Phvul.011G125100, Phvul.011G125500, Phvul.011G129200, Phvul.011G129300, Phvul.011G129700, Phvul.011G134900, Phvul.011G135200, Phvul.011G136000, Phvul.011G136300, Phvul.011G139900,
Phvul.011G140600, Phvul.011G140700, Phvul.011G143400, Phvul.011G147000, Phvul.011G148300, Phvul.011G151500, Phvul.011G151700, Phvul.011G152600, Phvul.011G152900, Phvul.011G154900, Phvul.011G156300, Phvul.011G156400, Phvul.011G157100, Phvul.011G161000, Phvul.011G166300, Phvul.011G167700, Phvul.011G168400, Phvul.011G168500, Phvul.011G169200, Phvul.011G170400, Phvul.011G170500, Phvul.011G170700, Phvul.011G170800, Phvul.011G171000, Phvul.011G171300,
Phvul.011G171400, Phvul.011G171800, Phvul.011G172000, Phvul.011G174500, Phvul.011G175500, Phvul.011G177400, Phvul.011G178200, Phvul.011G178500, Phvul.011G178800, Phvul.011G182000, Phvul.011G186700, Phvul.011G190700, Phvul.011G196500, Phvul.011G197000, Phvul.011G200400, Phvul.011G201100, Phvul.011G207300, Phvul.011G210300, Phvul.011G211900, Phvul.011G214700, Phvul.011G215300, Phvul.011G216600, Phvul.L001400, Phvul.L004300, Phvul.L006200,
Phvul.L007400, Phvul.L008500, Phvul.L009600, Phvul.L010700, Phvul.L011500
